A KEGG organism pathway
Organism: Ligilactobacillus murinus (Prokaryotes > Bacteria > Bacilli > Ligilactobacillus)
Genes are placed on KEGG's reference pathway by orthology. The organism may not use every step.
Only part of this genome's gene assignments is listed here.

Genes
CPS94_05925: 16S ribosomal RNA [K01977]
rplK (CPS94_06845): large subunit ribosomal protein L11 [K02867]
rplU (CPS94_02650): large subunit ribosomal protein L21 [K02888]
CPS94_11180: 50S ribosomal protein L24 [K02895]
CPS94_11125: 50S ribosomal protein L3 [K02906]
CPS94_11215: 50S ribosomal protein L30 [K02907]
rpmE2 (CPS94_00905): large subunit ribosomal protein L31 [K02909]
rpmF (CPS94_04465): large subunit ribosomal protein L32 [K02911]
rpmG (CPS94_04355): large subunit ribosomal protein L33 [K02913]
rpmG (CPS94_06865): large subunit ribosomal protein L33 [K02913]
rpsR (CPS94_08855): small subunit ribosomal protein S18 [K02963]
rpsB (CPS94_03930): small subunit ribosomal protein S2 [K02967]
CPS94_03060: 30S ribosomal protein S21 [K02970]
CPS94_11155: 30S ribosomal protein S3 [K02982]
CPS94_00085: 30S ribosomal protein S9 [K02996]

Name of this pathway: Ribosome - Ligilactobacillus murinus
KEGG pathway lmur03010
Class: Genetic Information Processing > Translation
